A KEGG organism pathway
Organism: Nicotiana tomentosiformis (Eukaryotes > Plants > Eudicots > Nightshade family)
Projected from a reference pathway through KEGG orthologs, so not all of it need apply to this organism.

[Genes]
  104114294: putative casein kinase II subunit beta-4 [K03115]
  104113160: putative casein kinase II subunit beta-4 isoform X1 [K03115]
  104090841: casein kinase II subunit beta-3 isoform X1 [K03115]
  104089954: casein kinase II subunit beta-1-like isoform X1 [K03115]
  104118531: casein kinase II subunit alpha-2 [K03097; EC 2.7.11.1]
  104090948: casein kinase II subunit alpha-2 [K03097; EC 2.7.11.1]
  104110293: casein kinase II subunit alpha-like isoform X1 [K03097; EC 2.7.11.1]
  104111149: nucleolar protein 6 isoform X1 [K14544]
  104113963: DEAD-box ATP-dependent RNA helicase 42 isoform X1 [K14545]
  104112204: uncharacterized protein LOC104112204 isoform X1 [K14546]
  104102192: WD repeat-containing protein 43 isoform X1 [K14546]
  104106945: U3 small nucleolar RNA-associated protein 4 homolog [K14548]
  104105573: U3 small nucleolar RNA-associated protein 4 homolog [K14548]
  104089815: protein SLOW WALKER 1 [K14549]
  104086066: uncharacterized protein At3g06530 isoform X1 [K14550]
  104117706: WD repeat-containing protein 75 isoform X1 [K14552]
  104104768: U3 small nucleolar RNA-associated protein 18 homolog [K14553]
  104109486: U3 small nucleolar RNA-associated protein 18 homolog [K14553]
  104106125: U3 small nucleolar RNA-associated protein 21 homolog [K14554]
  104110309: transducin beta-like protein 3 isoform X1 [K14555]
  104087422: transducin beta-like protein 3 [K14555]
  104099030: WD repeat-containing protein 3-like [K14556]
  104112736: WD repeat-containing protein 3-like isoform X1 [K14556]
  104084801: U3 small nucleolar RNA-associated protein 6 homolog [K14557]
  104088339: periodic tryptophan protein 2 homolog [K14558]
  104092144: U3 small nucleolar ribonucleoprotein protein MPP10 isoform X1 [K14559]
  104094299: U3 small nucleolar ribonucleoprotein protein IMP3 [K14560]
  104112699: U3 small nucleolar ribonucleoprotein protein IMP4-like [K14561]
  104112296: U3 small nucleolar ribonucleoprotein protein IMP4 [K14561]
  104116230: mediator of RNA polymerase II transcription subunit 36a-like [K14563; EC 2.1.1.-]
  104119152: probable mediator of RNA polymerase II transcription subunit 36b [K14563; EC 2.1.1.-]
  104095870: nucleolar protein 56-like [K14564]
  104098279: nucleolar protein 56-like [K14564]
  104094048: nucleolar protein 56-like [K14564]
  104088802: probable nucleolar protein 5-2 [K14565]
  104097991: NHP2-like protein 1 [K12845]
  104112409: NHP2-like protein 1 isoform X1 [K12845]
  104100667: H/ACA ribonucleoprotein complex subunit 4 [K11131; EC 5.4.99.-]
  104093307: H/ACA ribonucleoprotein complex subunit 2-like protein [K11129]
  104102003: H/ACA ribonucleoprotein complex subunit 2-like protein [K11129]
  104095358: putative H/ACA ribonucleoprotein complex subunit 1-like protein 1 [K11128]
  104112948: putative H/ACA ribonucleoprotein complex subunit 1-like protein 1 [K11128]
  104102341: H/ACA ribonucleoprotein complex subunit 3-like protein isoform X2 [K11130]
  104097344: H/ACA ribonucleoprotein complex subunit 3-like protein [K11130]
  104088401: rRNA-processing protein FCF1 homolog [K14566]
  104103329: U3 small nucleolar RNA-associated protein 14 homolog A [K14567]
  104084546: ribosomal RNA small subunit methyltransferase NEP1-like [K14568; EC 2.1.1.260]
  104084548: ribosomal RNA small subunit methyltransferase NEP1-like [K14568; EC 2.1.1.260]
  104100250: ribosomal RNA small subunit methyltransferase NEP1-like [K14568; EC 2.1.1.260]
  104103750: ribosomal RNA small subunit methyltransferase mra1-like [K14568; EC 2.1.1.260]
  104085243: ribosome biogenesis protein BMS1 homolog isoform X1 [K14569]
  104119394: RNA cytidine acetyltransferase 1-like [K14521; EC 2.3.1.-]
  104108012: RNA cytidine acetyltransferase 1-like [K14521; EC 2.3.1.-]
  104116505: probable RNA 3'-terminal phosphate cyclase-like protein [K11108]
  104093038: ribonucleases P/MRP protein subunit POP1 isoform X1 [K01164; EC 3.1.26.5]
  104102307: uncharacterized protein LOC104102307 [K03538; EC 3.1.26.5]
  104117933: uncharacterized protein LOC104117933 isoform X1 [K03538; EC 3.1.26.5]
  104086348: probable ribonuclease P/MRP protein subunit POP5 [K03537; EC 3.1.26.5]
  104085420: uncharacterized protein LOC104085420 [K03539; EC 3.1.26.5]
  104096906: small RNA degrading nuclease 1-like isoform X1 [K14570; EC 3.1.-.-]
  104118766: small RNA degrading nuclease 5 isoform X2 [K14570; EC 3.1.-.-]
  104099776: oligoribonuclease-like isoform X1 [K13288; EC 3.1.-.-]
  104089096: uncharacterized protein LOC104089096 [K13288; EC 3.1.-.-]
  104105565: oligoribonuclease-like isoform X1 [K13288; EC 3.1.-.-]
  104118156: 5'-3' exoribonuclease 3-like isoform X1 [K12619; EC 3.1.13.-]
  104088800: 5'-3' exoribonuclease 3-like isoform X1 [K12619; EC 3.1.13.-]
  104113851: nucleolar GTP-binding protein 1-like [K06943]
  104105997: nucleolar GTP-binding protein 1 isoform X1 [K06943]
  104109318: nuclear/nucleolar GTPase 2 [K14537]
  104106934: guanine nucleotide-binding protein-like NSN1 [K14538]
  104106026: guanine nucleotide-binding protein-like NSN1 [K14538]
  104096525: cell division control protein 48 homolog C-like [K14571]
  104105885: cell division control protein 48 homolog C-like [K14571]
  104115920: midasin-like [K14572]
  104119335: midasin [K14572]
  104111277: RNA-binding protein 28 isoform X1 [K14573]
  104117353: RNA-binding protein NOB1 [K11883]
  104091100: GTP-binding nuclear protein Ran-A1 [K07936]
  104121618: GTP-binding nuclear protein Ran-B1 [K07936]
  104100264: protein EXPORTIN 1A isoform X1 [K14290]
  104113326: protein EXPORTIN 1A-like isoform X1 [K14290]
  104100169: 60S ribosomal export protein NMD3-like [K07562]
  104100170: LOW QUALITY PROTEIN: 60S ribosomal export protein NMD3-like [K07562]
  104091827: 60S ribosomal export protein NMD3-like isoform X1 [K07562]
  104085643: eukaryotic translation initiation factor 6-2 [K03264]
  104116351: ribosome maturation protein SBDS [K14574]
  104115678: elongation factor-like GTPase 1 [K14536; EC 3.6.5.-]
  104114468: GTPase LSG1-2 [K14539; EC 3.6.1.-]
  104103531: adenylate kinase isoenzyme 6 homolog [K18532; EC 2.7.4.3]
  104089955: adenylate kinase isoenzyme 6 homolog [K18532; EC 2.7.4.3]
  104098737: serine/threonine-protein kinase RIO1-like [K07178; EC 2.7.11.1]
  104120205: serine/threonine-protein kinase rio2 [K07179; EC 2.7.11.1]

This pathway is Ribosome biogenesis in eukaryotes - Nicotiana tomentosiformis.
KEGG pathway nto03008
Class: Genetic Information Processing > Translation
